# ABC transporters - Candidatus Nitrososphaera gargensis
KEGG pathway nga02010
Organism: Candidatus Nitrososphaera gargensis (Prokaryotes > Archaea > Nitrososphaerota > Nitrososphaera)
Genes are placed on KEGG's reference pathway by orthology. The organism may not use every step.
Class: Environmental Information Processing > Membrane transport

[Interactions and regulation (reference wiring, genes placed by orthology)]
* Orthophosphate is linked to the complex of pstB + pstA + pstS1 + pstS2/pstC/Ngar_c35780 [pstS] (relation type not given).
* Alkanesulfonate is linked to the complex of Ngar_c05060 [ssuB]/Ngar_c10420 [ssuB]/Ngar_c26480 [ssuB] + Ngar_c10430 [ssuC]/Ngar_c26470 [ssuC] + Ngar_c10410 [ssuA]/Ngar_c26490 [ssuA] (relation type not given).
* Zinc cation is linked to the complex of Ngar_c00280 [znuC]/Ngar_c27600 [znuC] + Ngar_c00270 [znuB]/Ngar_c27590 [znuB] + Ngar_c00290 [znuA]/Ngar_c27610 [znuA] (relation type not given).

[Genes]
* Ngar_c10410: ABC uptake transporter, substrate-binding protein [K15553]
* Ngar_c26490: ABC uptake transporter, substrate-binding protein [K15553]
* Ngar_c10430: ABC uptake transporter, permease protein [K15554]
* Ngar_c26470: ABC uptake transporter, permease protein [K15554]
* Ngar_c05060: ABC uptake transporter, ATP-binding protein [K15555; EC 7.6.2.14]
* Ngar_c10420: ABC uptake transporter, ATP-binding protein [K15555; EC 7.6.2.14]
* Ngar_c26480: ABC uptake transporter, ATP-binding protein [K15555; EC 7.6.2.14]
* pstS1 (Ngar_c09800): ABC phosphate uptake transporter, substrate-binding protein [K02037]
* pstS2 (Ngar_c35570): phosphate ABC transporter, periplasmic phosphate-binding protein [K02040]
* pstC (Ngar_c35750): phosphate ABC transporter, periplasmic phosphate-binding protein [K02040]
* Ngar_c35780: putative phosphate ABC transporter, periplasmic phosphate-binding protein [K02040]
* pstA (Ngar_c09810): ABC phosphate uptake transporter, permease protein [K02038]
* pstB (Ngar_c09820): ABC phosphate uptake transporter, ATP-binding protein [K02036; EC 7.3.2.1]
* Ngar_c00290: ABC uptake transporter, substrate-binding protein [K09815]
* Ngar_c27610: ABC uptake transporter, substrate-binding protein [K09815]
* Ngar_c00270: ABC uptake transporter, permease protein [K09816]
* Ngar_c27590: ABC uptake transporter, permease protein [K09816]
* Ngar_c00280: ABC uptake transporter, ATP-binding protein [K09817; EC 7.2.2.20]
* Ngar_c27600: ABC uptake transporter, ATP-binding protein [K09817; EC 7.2.2.20]
